Organism: Homo sapiens

Components:
- TMEM187 (Transmembrane protein 187, UniProt Q14656)
- CCDC134 (Coiled-coil domain-containing protein 134, UniProt Q9H6E4)

hu.MAP: huMAP3_00695.1
Evidence: machine learning method evidence used in automatic assertion (ECO:0008004)

Complex: Predicted complex CCDC134-TMEM187
Complex Portal accession: CPX-14425